Organism: Chitinophaga caeni. Proteins placed by automatic annotation (unreviewed entries).

Member: UDP-glucose 4-epimerase (EC 5.1.3.2). Genes: galE (COR50_07635, A0A291QT11)
  UDP-alpha-D-glucose = UDP-alpha-D-galactose [RHEA:22168]

Pathway: galactose metabolism (carbohydrate metabolism) in Chitinophaga caeni.
